glycerol metabolism (PW000914)

Organism: Escherichia coli K-12 MG1655
Source: ECMDB

Proteins
2,3-bisphosphoglycerate-dependent phosphoglycerate mutase (gpmA, b0755, P62707); 2,3-bisphosphoglycerate-independent phosphoglycerate mutase (gpmI, b3612, P37689); 6-phosphofructokinase isozyme 1 (pfkA, b3916, P0A796); 6-phosphofructokinase isozyme 2 (pfkB, b1723, P06999); Anaerobic glycerol-3-phosphate dehydrogenase subunit A (glpA, b2241, P0A9C0); Anaerobic glycerol-3-phosphate dehydrogenase subunit B (glpB, b2242, P13033); Anaerobic glycerol-3-phosphate dehydrogenase subunit C (glpC, b2243, P0A996); Enolase (eno, b2779, P0A6P9); Fructose-1,6-bisphosphatase class 1 (fbp, b4232, P0A993); Fructose-1,6-bisphosphatase class 2 (glpX, b3925, P0A9C9); Fructose-bisphosphate aldolase class 1 (fbaB, b2097, P0A991); Fructose-bisphosphate aldolase class 2 (fbaA, b2925, P0AB71); Glucose-6-phosphate isomerase (pgi, b4025, P0A6T1); Glucose-specific phosphotransferase enzyme IIA component (crr, b2417, P69783); Glyceraldehyde-3-phosphate dehydrogenase A (gapA, b1779, P0A9B2); Glycerol kinase (glpK, b3926, P0A6F3); Glycerol uptake facilitator protein (glpF, b3927, P0AER0); Glycerol-3-phosphate dehydrogenase [NAD(P)+] (gpsA, b3608, P0A6S7); Glycerol-3-phosphate transporter (glpT, b2240, P08194); Glycerophosphoryl diester phosphodiesterase (glpQ, b2239, P09394); Glycerophosphoryl diester phosphodiesterase_ (ugpQ, b3449, P10908); PTS system glucose-specific EIICB component (ptsG, b1101, P69786); Phosphatase ybhA (ybhA, b0766, P21829); Phosphocarrier protein HPr (ptsH, b2415, P0AA04); Phosphoenolpyruvate synthase (ppsA, b1702, P23538); Phosphoglycerate kinase (pgk, b2926, P0A799); Pyruvate kinase I (pykF, b1676, P0AD61); Pyruvate kinase II (pykA, b1854, P21599); Triosephosphate isomerase (tpiA, b3919, P0A858); Uncharacterized protein yggF (yggF, b2930, P21437)

Metabolites
2-Phospho-D-glyceric acid; 3-Phosphoglycerate; ADP; Acetyl-CoA; Adenosine monophosphate; Adenosine triphosphate; Calcium; Carbon dioxide; Coenzyme A; D-Glyceraldehyde 3-phosphate; Dihydroxyacetone phosphate; Fructose 1,6-bisphosphate; Fructose 6-phosphate; Glyceric acid 1,3-biphosphate; Glycerol; Glycerol 3-phosphate; Hydrogen ion; Magnesium; Menaquinol 8; NAD; NADH; Phosphate; Phosphoenolpyruvic acid; Pyruvic acid; Ubiquinol-1; Ubiquinone-1; Water; beta-D-Glucose 6-phosphate

Reactions of these enzymes among the pathway's metabolites
1. 2-Phospho-D-glyceric acid <=> 3-Phosphoglycerate (PMID 21988831); enzyme: 2,3-bisphosphoglycerate-dependent phosphoglycerate mutase (gpmA), 2,3-bisphosphoglycerate-independent phosphoglycerate mutase (gpmI)
2. Fructose 6-phosphate + Adenosine triphosphate => Fructose 1,6-bisphosphate + Adenosine diphosphate + Hydrogen ion + ADP; enzyme: 6-phosphofructokinase isozyme 1 (pfkA), 6-phosphofructokinase isozyme 2 (pfkB)
3. Fructose 1,6-bisphosphate <=> D-Glyceraldehyde 3-phosphate + Dihydroxyacetone phosphate; enzyme: Fructose-bisphosphate aldolase class 1 (fbaB), Fructose-bisphosphate aldolase class 2 (fbaA)
4. D-Glyceraldehyde 3-phosphate + Dihydroxyacetone phosphate => Fructose 1,6-bisphosphate; enzyme: Fructose-bisphosphate aldolase class 1 (fbaB), Fructose-bisphosphate aldolase class 2 (fbaA)
5. D-Glyceraldehyde 3-phosphate + NAD + Phosphate => Glyceric acid 1,3-biphosphate + NADH + Hydrogen ion; enzyme: Glyceraldehyde-3-phosphate dehydrogenase A (gapA)
6. Glyceric acid 1,3-biphosphate + NADH + Hydrogen ion => NAD + Phosphate + D-Glyceraldehyde 3-phosphate; enzyme: Glyceraldehyde-3-phosphate dehydrogenase A (gapA)
7. D-Glyceraldehyde 3-phosphate <=> Dihydroxyacetone phosphate; enzyme: Triosephosphate isomerase (tpiA)
8. Fructose 6-phosphate + Adenosine triphosphate => Fructose 1,6-bisphosphate + Adenosine diphosphate + Hydrogen Ion; enzyme: 6-phosphofructokinase isozyme 1 (pfkA), 6-phosphofructokinase isozyme 2 (pfkB)
9. 2-Phospho-D-glyceric acid => Phosphoenolpyruvic acid + Water; enzyme: Enolase (eno)
10. Phosphoenolpyruvic acid + Adenosine monophosphate + Phosphate + 2 Hydrogen Ion => Adenosine triphosphate + Water + Pyruvic acid; enzyme: Phosphoenolpyruvate synthase (ppsA)
11. Water + Adenosine triphosphate + Pyruvic acid => Adenosine monophosphate + Phosphate + 2 Hydrogen Ion + Phosphoenolpyruvic acid; enzyme: Phosphoenolpyruvate synthase (ppsA)
12. Phosphoenolpyruvic acid + Adenosine diphosphate + Hydrogen ion + ADP => Adenosine triphosphate + Pyruvic acid; enzyme: Pyruvate kinase I (pykF), Pyruvate kinase II (pykA)
13. Phosphoenolpyruvic acid + Adenosine diphosphate + Hydrogen Ion => Adenosine triphosphate + Pyruvic acid; enzyme: Pyruvate kinase I (pykF), Pyruvate kinase II (pykA)
14. Fructose 6-phosphate + Phosphate => Fructose 1,6-bisphosphate + Water; enzyme: Fructose-1,6-bisphosphatase class 1 (fbp), Fructose-1,6-bisphosphatase class 2 (glpX), Phosphatase ybhA (ybhA), Uncharacterized protein yggF (yggF)
15. Glycerol + Adenosine triphosphate => Hydrogen ion + Adenosine diphosphate + Glycerol 3-phosphate + ADP; enzyme: Glycerol kinase (glpK)
16. Glycerol 3-phosphate + Ubiquinone-1 => Dihydroxyacetone phosphate + Ubiquinol-1; enzyme: Glycerol-3-phosphate dehydrogenase [NAD(P)+] (gpsA)
17. Glycerol + Adenosine triphosphate => Hydrogen Ion + Adenosine diphosphate + Glycerol 3-phosphate; enzyme: Glycerol kinase (glpK)